Pathway: One carbon pool by folate - Emydura macquarii macquarii (eastern short-necked turtle)
KEGG pathway emq00670
Organism: Emydura macquarii macquarii (eastern short-necked turtle) (Eukaryotes > Animals > Reptiles > Testudines)
Genes are placed on KEGG's reference pathway by orthology. The organism may not use every step.
Only part of this genome's gene assignments is listed here.
Class: Metabolism > Metabolism of cofactors and vitamins

[Betaine metabolism, animals, betaine => glycine (module M00974, complete in this genome)]
1. Betaine => N,N-Dimethylglycine. Betaine + L-Homocysteine <=> N,N-Dimethylglycine + L-Methionine (R02821, EC 2.1.1.5). Catalysed by betaine-homocysteine S-methyltransferase: 137167014.
2. N,N-Dimethylglycine => Sarcosine. N,N-Dimethylglycine + Tetrahydrofolate + Electron-transferring flavoprotein <=> Sarcosine + 5,10-Methylenetetrahydrofolate + Reduced electron-transferring flavoprotein (R01565, EC 1.5.8.4). Catalysed by dimethylglycine dehydrogenase: DMGDH (137167013).
3. Sarcosine => Glycine. Sarcosine + Tetrahydrofolate + Electron-transferring flavoprotein <=> Glycine + 5,10-Methylenetetrahydrofolate + Reduced electron-transferring flavoprotein (R00611, EC 1.5.8.3). Catalysed by sarcosine dehydrogenase: SARDH (137148682).

[Methionine degradation (module M00035, partly present)]
1. L-Methionine => S-Adenosyl-L-methionine. Orthophosphate + Diphosphate + S-Adenosyl-L-methionine <=> ATP + L-Methionine + H2O (R00177, EC 2.5.1.6). Catalysed by S-adenosylmethionine synthetase: MAT2A (137147899), MAT1A (137155985), 137156505, MAT2B (137165349).
2. S-Adenosyl-L-methionine => S-Adenosyl-L-homocysteine. S-Adenosyl-L-methionine + DNA cytosine <=> S-Adenosyl-L-homocysteine + 5-Methylcytosine in DNA (R04858, EC 2.1.1.37). Catalysed by DNA (cytosine-5)-methyltransferase 3: DNMT3A (137154718).
3. S-Adenosyl-L-homocysteine => L-Homocysteine. S-Adenosyl-L-homocysteine + H2O <=> Adenosine + L-Homocysteine (R00192, EC 3.13.2.1). Catalysed by adenosylhomocysteinase: AHCYL1 (137142485), AHCYL2 (137144581), AHCY (137157209).
4. L-Serine + L-Homocysteine => L-Cystathionine. Reaction R01290.

[Further reactions]
10-Formyltetrahydrofolate <=> Tetrahydrofolate. Tetrahydrofolate + Formate + ATP <=> ADP + Orthophosphate + 10-Formyltetrahydrofolate (R00943, EC 6.3.4.3). Catalysed by monofunctional C1-tetrahydrofolate synthase, mitochondrial: MTHFD1L (137149093).
Choline => Betaine aldehyde. Choline + Acceptor <=> Betaine aldehyde + Reduced acceptor (R01025, EC 1.1.99.1). Catalysed by choline dehydrogenase: CHDH (137150324).
Tetrahydrofolate <=> 5,10-Methylenetetrahydrofolate. [Protein]-S8-aminomethyldihydrolipoyllysine + Tetrahydrofolate <=> Dihydrolipoylprotein + 5,10-Methylenetetrahydrofolate + Ammonia (R04125, EC 2.1.2.10). Catalysed by glycine cleavage system T protein (aminomethyltransferase): AMT (137161766).
5,10-Methylenetetrahydrofolate => 5-Methyltetrahydrofolate. 5-Methyltetrahydrofolate + NADP+ <=> 5,10-Methylenetetrahydrofolate + NADPH + H+ (R01224, EC 1.5.1.53). Catalysed by methylenetetrahydrofolate reductase (NADPH): MTHFR (137165921).
Dihydrofolate <=> Tetrahydrofolate. Tetrahydrofolate + NAD+ <=> Dihydrofolate + NADH + H+ (R00936, EC 1.5.1.3). Catalysed by dihydrofolate reductase: DHFR (137167194).
Dihydrofolate <=> Tetrahydrofolate. Tetrahydrofolate + NADP+ <=> Dihydrofolate + NADPH + H+ (R00939, EC 1.5.1.3). Catalysed by dihydrofolate reductase: DHFR.
5,10-Methenyltetrahydrofolate => Folinic acid. Folinic acid <=> 5,10-Methenyltetrahydrofolate + H2O (R02300, EC 2.1.2.10). Catalysed by glycine cleavage system T protein (aminomethyltransferase): AMT.
Folinic acid => 5,10-Methenyltetrahydrofolate. ATP + Folinic acid + H+ <=> ADP + Orthophosphate + 5,10-Methenyltetrahydrofolate (R02301, EC 6.3.3.2). Catalysed by 5-formyltetrahydrofolate cyclo-ligase: MTHFS (137158106).
5,10-Methenyltetrahydrofolate => Tetrahydrofolate. 5'-Phosphoribosylglycinamide + 5,10-Methenyltetrahydrofolate + H2O <=> 5'-Phosphoribosyl-N-formylglycinamide + Tetrahydrofolate (R04326, EC 2.1.2.2). Catalysed by phosphoribosylamine--glycine ligase / phosphoribosylglycinamide formyltransferase / phosphoribosylformylglycinamidine cyclo-ligase: GART (137164653), 137164657.
10-Formyltetrahydrofolate => Tetrahydrofolate. 10-Formyltetrahydrofolate + NADP+ + H2O <=> Tetrahydrofolate + CO2 + NADPH + H+ (R00941, EC 1.5.1.6). Catalysed by formyltetrahydrofolate dehydrogenase: ALDH1L2 (137145482).
10-Formyltetrahydrofolate <=> Tetrahydrofolate. 10-Formyltetrahydrofolate + 5'-Phosphoribosylglycinamide <=> Tetrahydrofolate + 5'-Phosphoribosyl-N-formylglycinamide (R04325, EC 2.1.2.2). Catalysed by phosphoribosylamine--glycine ligase / phosphoribosylglycinamide formyltransferase / phosphoribosylformylglycinamidine cyclo-ligase: GART, 137164657.
10-Formyltetrahydrofolate <=> Tetrahydrofolate. 10-Formyltetrahydrofolate + 1-(5'-Phosphoribosyl)-5-amino-4-imidazolecarboxamide <=> Tetrahydrofolate + 1-(5'-Phosphoribosyl)-5-formamido-4-imidazolecarboxamide (R04560, EC 2.1.2.3). Catalysed by phosphoribosylaminoimidazolecarboxamide formyltransferase / IMP cyclohydrolase: ATIC (137153404).
Folate => Tetrahydrofolate. Tetrahydrofolate + 2 NAD+ <=> Folate + 2 NADH + 2 H+ (R00937, EC 1.5.1.3). Catalysed by dihydrofolate reductase: DHFR.
Folate => Tetrahydrofolate. Tetrahydrofolate + 2 NADP+ <=> Folate + 2 NADPH + 2 H+ (R00940, EC 1.5.1.3). Catalysed by dihydrofolate reductase: DHFR.
Folate <=> Dihydrofolate. Dihydrofolate + NAD+ <=> Folate + NADH + H+ (R02235, EC 1.5.1.3). Catalysed by dihydrofolate reductase: DHFR.
Folate <=> Dihydrofolate. Dihydrofolate + NADP+ <=> Folate + NADPH + H+ (R02236, EC 1.5.1.3). Catalysed by dihydrofolate reductase: DHFR.

[Other genes on the map]
DLD (137163935): dihydrolipoyl dehydrogenase [K00382; EC 1.8.1.4]

[Modules complete in this genome]
Betaine metabolism, animals, betaine => glycine (M00974)
